# Multi-process regulation > Rop-GTPase regulatory system

Organism: Physcomitrium patens
Source: MapMan bin assignment (PLAZA 5.0)

Multi-process regulation > Rop-GTPase regulatory system > small GTPase (ROP) (4):
LOC112291224, LOC112288090, LOC112279094, LOC112289166

Multi-process regulation > Rop-GTPase regulatory system > ROP-activating protein (RopGAP) (7):
LOC112278084, LOC112278106, LOC112280434, LOC112280776, LOC112281760, LOC112286731, LOC112290789

Multi-process regulation > Rop-GTPase regulatory system > RopGEF guanine nucleotide exchange factor activities (14):
LOC112276076, LOC112278894, LOC112279101, LOC112279271, LOC112279936, LOC112281128, LOC112285730, LOC112286556, LOC112287577, LOC112288025, LOC112289738, LOC112290691, LOC112291338, LOC112292057

Multi-process regulation > Rop-GTPase regulatory system > guanine nucleotide dissociation inhibitor (RopGDI) (4):
Pp3c10_19740, Pp3c3_33010, Pp3c3_32980, Pp3c10_19650

Multi-process regulation > Rop-GTPase regulatory system > ROP GTPase effector activities (1):
- LOC112289290 (uncharacterized LOC112289290)

Multi-process regulation > Rop-GTPase regulatory system > GTPase interactive protein kinase (RBK/RRK) (5):
LOC112276779 LOC112285789 Pp3c25_1650 LOC112272992 Pp3c25_1655

Identifier: 27.4
Parent bin: Multi-process regulation
Child terms with annotated genes: Multi-process regulation > Rop-GTPase regulatory system > small GTPase (ROP) (4); Multi-process regulation > Rop-GTPase regulatory system > ROP-activating protein (RopGAP) (7); Multi-process regulation > Rop-GTPase regulatory system > RopGEF guanine nucleotide exchange factor activities (14); Multi-process regulation > Rop-GTPase regulatory system > guanine nucleotide dissociation inhibitor (RopGDI) (4); Multi-process regulation > Rop-GTPase regulatory system > ROP GTPase effector activities (1); Multi-process regulation > Rop-GTPase regulatory system > GTPase interactive protein kinase (RBK/RRK) (5)
